Vesicle trafficking > endocytic trafficking > ESCRT-mediated sorting > ESCRT-I complex > auxiliary VPS23-interacting component SH3P2
Sorghum bicolor, MapMan bin assignment (PLAZA 5.0)

Identifier: 22.4.1.1.4
Parent bin: Vesicle trafficking > endocytic trafficking > ESCRT-mediated sorting > ESCRT-I complex

Genes assigned to this bin (2):
- LOC8083332 (SH3 domain-containing protein 2)
- LOC8065168 (SH3 domain-containing protein 2)
